Organism: Zea mays CML277
Source: MaizeGDB_E2P2_CML277 E2P2 pathway table (computationally predicted pathway/genome database)

Reaction steps:
1. chlorophyll a + H2O => H+ + chlorophyllide a + phytol (EC 3.1.1.14)
   enzyme: chlorophyllase, encoded by Zm00024ab039800, Zm00024ab048550, Zm00024ab313830
2. chlorophyllide a + 2 H+ => pheophorbide a + Mg2+ (EC 4.99.1.10)
   no enzyme is linked to this step in the database
3. pheophorbide a + dioxygen + 2 reduced ferredoxin [iron-sulfur] cluster + 2 H+ => epoxypheophorbide a + H2O + 2 oxidized ferredoxin [iron-sulfur] cluster
   no enzyme is linked to this step in the database
4. epoxypheophorbide a + H2O => red chlorophyll catabolite (spontaneous)
5. red chlorophyll catabolite + 2 reduced ferredoxin [iron-sulfur] cluster + 2 H+ => primary fluorescent chlorophyll catabolite + 2 oxidized ferredoxin [iron-sulfur] cluster (EC 1.3.7.12)
   enzyme: red chlorophyll catabolite reductase, encoded by Zm00024ab028440
6. pheophorbide a + H2O + H+ => pyropheophorbide a + methanol + CO2 (EC 3.1.1.82)
   enzyme: pheophorbidase, encoded by Zm00024ab177020
   follows step 2

Genes (5): Zm00024ab039800, Zm00024ab048550, Zm00024ab313830, Zm00024ab028440, Zm00024ab177020

The pathway described above is: chlorophyll a degradation I

Identifier: PWY-5098
Pathway class: Chlorophyll a Degradation
Evidence in the reference record: computational

Summary (from the reference record of this pathway):
General Information: Chlorophyll degradation, corresponding to the loss of green color, is an integral part of leaf senescence and fruit ripening [PMID 16113212, 15012204, 10767575, 12675736]. Chlorophyll degradation occurs in plastids and is divided into early steps which are common to all plants and lead to the production of a colourless, blue-fluorescing intermediate (primary fluorescent chlorophyll catabolite or pFCC) via the formation of a red chlorophyll catabolite (RCC). The final steps of chlorophyll catabolism are species-specific and involve a diversity of modifications of pFCC before the catabolites are finally stored in the vacuole in the form of NCCs [PMID 15012204, 16448336]. NCCs share a common tetrapyrrolic skeleton with an oxygenolytically opened porphyrin macrocycle, with peripheral, species-specific modification at several side chains within different NCCs. The final conversion of modified FCCs to NCCs is a non-enzymatic reaction catalyzed by the acidic vacuolar pH. Enzymatic steps: One of the first step of chlorophyll degradation is dephytylation, or removal of the phytol moiety of the compound. A substantial portion of this phytol remains esterified with fatty acids and with acetic acid, whilst the rest is photooxidatively converted into various isoprenoid compounds. This step is catalyzed by chlorophyllases which have been described in several plants species (for review see [PMID 16448336]) and acts primarily on chlorophyll a. The second enzyme of the pathway, Mg dechelatase, remains elusive. This enzyme catalyzes the release of Mg2+ from chlorophyllide a in exchange from two protons to form pheophorbide a. Since the purification of the protein has been unsuccessful and has led to the detection of a low-molecular-weight compound rather than a protein, the removal of Mg2+ from chlorophyllide a has been postulated to be performed by a 'Mg-dechelating substance', or MCS. It is uncertain whether MCS represents an active cofactor of Mg-dechelatase. The structure of either Mg-dechelatase or MCS remains to be determined [PMID 16448336]. The next two steps are decisive in the loss of green colour. The ring-opening of, and production of the first identifiable colourless product pFCC from pheophorbide a requires two proteins from gerontoplasts membranes and stroma. Opening of the ring through oxygenolysis of pheophorbide a is catalyzed by the membrane-localized, nonheme iron-containing monooxygenase, pheophorbide a oxygenase (PaO) which yields red bilin RCC. This compound is channeled to RCCR which further reduces it to form pFCC. Both enzymes use reduced ferredoxin as immediate electron donor[PMID 15012204].
